Target: Msl2
Organism: Rattus norvegicus (translated from human by orthology)
Identifier: A0A8I6AT15

Regulation collected from pathway and interaction resources:
- A0A0G2JSI8 regulates transcription of Msl2 [HTRIdb; PMID 20610535]
- Foxp3 regulates transcription of Msl2 [HTRIdb; PMID 20554955]
- Binding partners, no direction known: A0A8I5ZSP3 [SPIKE; PMID 20936779]; Msl1 [BioGRID, HINT, IntAct, Lit-BM-17; PMID 23084835, 16227571, 33961781]; Ywhag [SPIKE; PMID 20936779]; Ywhaz [SPIKE; PMID 20936779]